Organism: Candidatus Endolissoclinum faulkneri L2, genome GCF_000319385.1 (Alphaproteobacteria); 11 of 15 orthologous groups of one pathway present.

- AccA, Acetyl-CoA carboxylase alpha subunit (COG0825; EC 6.4.1.2): A1OE_RS01600 (WP_015088265.1, 326 aa)
  hydrogencarbonate + acetyl-CoA + ATP = malonyl-CoA + ADP + phosphate + H(+)
- AccB, Biotin carboxyl carrier protein (COG0511): A1OE_RS03180 (WP_015088855.1, 147 aa)
- AccD, Acetyl-CoA carboxylase beta subunit (COG0777; EC 6.4.1.2): A1OE_RS01595 (WP_015088262.1, 310 aa)
  hydrogencarbonate + acetyl-CoA + ATP = malonyl-CoA + ADP + phosphate + H(+)
- FabD, Malonyl CoA-acyl carrier protein transacylase (COG0331; EC 2.3.1.39): A1OE_RS01860 (WP_015088342.1, 291 aa)
  holo-[ACP] + malonyl-CoA = malonyl-[ACP] + CoA
- FabH, 3-oxoacyl-[acyl-carrier-protein] synthase III (COG0332; EC 2.3.1.41;EC 2.3.1.180): A1OE_RS02430 (WP_015088538.1, 334 aa)
  a fatty acyl-[ACP] + malonyl-[ACP] + H(+) = a 3-oxoacyl-[ACP] + holo-[ACP] + CO2; malonyl-[ACP] + acetyl-CoA + H(+) = 3-oxobutanoyl-[ACP] + CO2 + CoA
- FabG, 3-oxoacyl-[acyl-carrier-protein] reductase (COG1028; EC 1.1.1.100): A1OE_RS01240 (WP_015088114.1, 268 aa), A1OE_RS01850 (WP_015088337.1, 250 aa), A1OE_RS01940 (WP_015088373.1, 246 aa), A1OE_RS02480 (WP_015088554.1, 226 aa), A1OE_RS03960 (WP_044283307.1, 3088 aa), A1OE_RS04450 (WP_015089151.1, 4792 aa), A1OE_RS04455 (WP_044283306.1, 6545 aa)
  a (3R)-hydroxyacyl-[ACP] + NADP(+) = a 3-oxoacyl-[ACP] + NADPH + H(+)
- FabA, 3-hydroxymyristoyl/3-hydroxydecanoyl-[acyl carrier protein] dehydratase (COG0764; EC 4.2.1.59): A1OE_RS00350 (WP_015087821.1, 193 aa), A1OE_RS02325 (WP_015088506.1, 157 aa)
  a (3R)-hydroxyacyl-[ACP] = a (2E)-enoyl-[ACP] + H2O
- FabI, Enoyl-[acyl-carrier-protein] reductase (COG0623; EC 1.3.1.9): A1OE_RS00360 (WP_044283174.1, 269 aa), A1OE_RS01110 (WP_015088071.1, 270 aa)
  a 2,3-saturated acyl-[ACP] + NAD(+) = a (2E)-enoyl-[ACP] + NADH + H(+)
- FabB, 3-oxoacyl-[acyl-carrier-protein] synthase (COG0304; EC 2.3.1.41): A1OE_RS00355 (WP_015087822.1, 407 aa), A1OE_RS01235 (WP_015088110.1, 408 aa), A1OE_RS01950 (WP_015088375.1, 421 aa)
  a fatty acyl-[ACP] + malonyl-[ACP] + H(+) = a 3-oxoacyl-[ACP] + holo-[ACP] + CO2
- CaiD, Enoyl-CoA hydratase/carnithine racemase (COG1024; EC 4.2.1.17;EC 4.2.1.149): A1OE_RS01225 (WP_015088107.1, 265 aa), A1OE_RS03940 (WP_015089158.1, 249 aa)
  (1) a 4-saturated-(3S)-3-hydroxyacyl-CoA = a (3E)-enoyl-CoA + H2O. (2) a (3S)-3-hydroxyacyl-CoA = a (2E)-enoyl-CoA + H2O; (R)-carnitinyl-CoA = crotonobetainyl-CoA + H2O
- AcpP, Acyl carrier protein (COG0236): A1OE_RS01560 (WP_015088250.1, 3565 aa), A1OE_RS01945 (WP_015088374.1, 78 aa), A1OE_RS03960 (WP_044283307.1, 3088 aa), A1OE_RS04450 (WP_015089151.1, 4792 aa), A1OE_RS04455 (WP_044283306.1, 6545 aa), A1OE_RS04460 (WP_015089163.1, 5014 aa)
Not found in this genome: AccC (COG0439), PaaJ (COG0183), FadB (COG1250), CaiA (COG1960)

Pathway or system: Fatty acids biosynthesis.
